# Streptococcus dysgalactiae subsp. equisimilis STG643

Carbohydrate-active enzymes of this genome, by CAZy family (locus or protein name [GenBank protein]).
Taxonomy ID: 119602
Lineage: cellular organisms; Bacteria; Bacillati; Bacillota; Bacilli; Lactobacillales; Streptococcaceae; Streptococcus; Streptococcus dysgalactiae group; Streptococcus dysgalactiae
Glycoside Hydrolases (GH) in 34 proteins; GlycosylTransferases (GT) in 16 proteins; Polysaccharide Lyases (PL) in 3 proteins; Carbohydrate Esterases (CE) in 2 proteins; Carbohydrate-Binding Modules (CBM) in 8 proteins

GH1 (3): WJ054_03230 [WYB66492.1]; WJ054_06670 [WYB65198.1]; WJ054_07975 [WYB65444.1]
GH2 (2): WJ054_07055 (UidA) [WYB65269.1]; WJ054_07925 [WYB65434.1]
GH3 (1): WJ054_07020 [WYB65262.1]
GH13 (5): WJ054_03005 [WYB66451.1]; WJ054_09130 [WYB65649.1]; WJ054_10315 (TreC) [WYB65868.1]; WJ054_01865 [WYB66246.1]; WJ054_01305 [WYB66149.1]
GH23 (1): WJ054_05055 [WYB66840.1]
GH25 (1): WJ054_03400 [WYB66525.1]
GH32 (1): WJ054_08995 [WYB65622.1]
GH35 (1): WJ054_03700 [WYB66582.1]
GH38 (1): WJ054_07995 [WYB65448.1]
GH73 (3): WJ054_04625 [WYB66756.1]; WJ054_04630 [WYB66757.1]; WJ054_08790 [WYB65585.1]
GH77 (1): WJ054_06535 (MalQ) [WYB65172.1]
GH84 (1): WJ054_07980 [WYB65445.1]
GH88 (1): WJ054_03550 [WYB66553.1]
GH92 (1): WJ054_07965 [WYB65442.1]
GH125 (1): WJ054_07990 [WYB65447.1]
GHnc (6): WJ054_04495 [WYB66730.1]; WJ054_01565 [WYB66198.1]; WJ054_10705 [WYB65939.1]; WJ054_09590 [WYB65735.1]; WJ054_05155 [WYB66857.1]; WJ054_08955 [WYB65614.1]
GT2 (4): WJ054_04090 [WYB66654.1]; WJ054_04065 [WYB66649.1]; WJ054_04080 [WYB66652.1]; WJ054_02975 [WYB66446.1]
GT4 (4): WJ054_04105 [WYB66657.1]; WJ054_03010 [WYB66452.1]; WJ054_04060 [WYB66648.1]; WJ054_03015 [WYB66453.1]
GT5 (1): WJ054_03905 (GlgA) [WYB66620.1]
GT28 (1): WJ054_07570 [WYB65370.1]
GT35 (1): WJ054_06530 (GlgP) [WYB65171.1]
GT51 (3): WJ054_08275 (Pbp1A) [WYB65488.1]; WJ054_00765 (Pbp1B) [WYB66053.1]; WJ054_10165 (Pbp2A) [WYB65841.1]
GT119 (2): WJ054_03785 [WYB66597.1]; WJ054_03435 [WYB66532.1]
PL12 (1): WJ054_03530 [WYB66549.1]
PLnc (1): WJ054_04460 [WYB66723.1]
CE4 (1): WJ054_07125 [WYB65283.1]
CE9 (1): WJ054_08445 (NagA) [WYB65520.1]
CBM34+GH13 (1): WJ054_06585 [WYB65182.1]
CBM41+CBM41+CBM48+GH13 (1): WJ054_01310 [WYB66150.1]
CBM41+CBM48+GH13 (1): WJ054_03885 (PulA) [WYB66963.1]
CBM48+GH13 (1): WJ054_03890 (GlgB) [WYB66617.1]
CBM50 (1): WJ054_02755 [WYB66410.1]
CBM70+PL8 (1): WJ054_03580 [WYB66559.1]